Ribosome 50S subunit in Qingshengfaniella alkalisoli LN3S51

Genome GCF_007855645.1 (Alphaproteobacteria); 31 of 33 orthologous groups present.

- RplA, Ribosomal protein L1 (COG0081): FPZ52_RS00740 (WP_146362772.1, 233 aa)
- RplB, Ribosomal protein L2 (COG0090): FPZ52_RS00810 (WP_146362791.1, 280 aa)
- RplC, Ribosomal protein L3 (COG0087): FPZ52_RS00795 (WP_146362785.1, 280 aa)
- RplD, Ribosomal protein L4 (COG0088): FPZ52_RS00800 (WP_146362787.1, 206 aa)
- RplE, Ribosomal protein L5 (COG0094): FPZ52_RS00860 (WP_146362809.1, 187 aa)
- RplF, Ribosomal protein L6P/L9E (COG0097): FPZ52_RS00875 (WP_146362815.1, 177 aa)
- RplI, Ribosomal protein L9 (COG0359): FPZ52_RS04115 (WP_146363982.1, 208 aa)
- RplJ, Ribosomal protein L10 (COG0244): FPZ52_RS00745 (WP_146362775.1, 172 aa)
- RplK, Ribosomal protein L11 (COG0080): FPZ52_RS00735 (WP_146362770.1, 142 aa)
- RplL, Ribosomal protein L7/L12 (COG0222): FPZ52_RS00750 (WP_146362777.1, 126 aa)
- RplM, Ribosomal protein L13 (COG0102): FPZ52_RS05820 (WP_146364578.1, 153 aa)
- RplO, Ribosomal protein L15 (COG0200): FPZ52_RS00895 (WP_146362823.1, 157 aa)
- RplP, Ribosomal protein L16/L10AE (COG0197): FPZ52_RS00830 (WP_146362799.1, 137 aa)
- RplQ, Ribosomal protein L17 (COG0203): FPZ52_RS00925 (WP_146362835.1, 139 aa)
- RplR, Ribosomal protein L18 (COG0256): FPZ52_RS00880 (WP_146362817.1, 119 aa)
- RplS, Ribosomal protein L19 (COG0335): FPZ52_RS09045 (WP_146365128.1, 130 aa)
- RplT, Ribosomal protein L20 (COG0292): FPZ52_RS02550 (WP_146363400.1, 120 aa)
- RplU, Ribosomal protein L21 (COG0261): FPZ52_RS04410 (WP_146364074.1, 208 aa)
- RplV, Ribosomal protein L22 (COG0091): FPZ52_RS00820 (WP_146362795.1, 126 aa)
- RplW, Ribosomal protein L23 (COG0089): FPZ52_RS00805 (WP_146362789.1, 98 aa)
- RplX, Ribosomal protein L24 (COG0198): FPZ52_RS00855 (WP_146362807.1, 101 aa)
- RplY, Ribosomal protein L25 (general stress protein Ctc) (COG1825): FPZ52_RS03665 (WP_146363811.1, 212 aa)
- RpmA, Ribosomal protein L27 (COG0211): FPZ52_RS04415 (WP_146364076.1, 89 aa)
- RpmB, Ribosomal protein L28 (COG0227): FPZ52_RS09450 (WP_146365199.1, 95 aa)
- RpmC, Ribosomal protein L29 (COG0255): FPZ52_RS00840 (WP_146362803.1, 67 aa)
- RpmD, Ribosomal protein L30/L7E (COG1841): FPZ52_RS00890 (WP_146362821.1, 62 aa)
- RpmE, Ribosomal protein L31 (COG0254): FPZ52_RS09050 (WP_146365129.1, 73 aa)
- RpmF, Ribosomal protein L32 (COG0333): FPZ52_RS06700 (WP_146364727.1, 68 aa)
- RpmG, Ribosomal protein L33 (COG0267): FPZ52_RS08335 (WP_005630270.1, 55 aa)
- RpmI, Ribosomal protein L35 (COG0291): FPZ52_RS02545 (WP_146363398.1, 66 aa)
- RpmJ, Ribosomal protein L36 (COG0257): FPZ52_RS00185 (WP_007255499.1, 41 aa)
Not found in this genome: RplN (COG0093), RpmH (COG0230)
